Organism: Ipomoea triloba

Inferred computationally, by protein orthology, from the curated rice pathway; names of forms and residue numbers follow that pathway's proteins.

Steps:

Reaction 1: sucrose+sucrose->1-kestotriose+beta-D-glucose
Reaction: 2 Suc → 1-kestotriose + beta-D-glucose
Compartment: cytosol
Catalyst: Homologues of glycosyl hydrolases (LOC_OS02G01590.1), sucrose 1F-fructosyltransferase activity (EC 2.4.1.99)
Where:
  Suc = sucrose
  1-kestotriose = 1-kestose
  beta-D-glucose = D-glucopyranose
  Homologues of glycosyl hydrolases (LOC_OS02G01590.1) = any of itb05g14420, itb03g13940, itb13g06890, itb09g30410, itb07g21630

Genes (5): itb03g13940, itb05g14420, itb07g21630, itb09g30410, itb13g06890

Pathway: Fructan biosynthesis
Plant Reactome R-ITR-1119360; GO: fructan biosynthetic process (GO:0010146)

Part of: Carbohydrate metabolism